Organism: Enterobacter genomosp. O. Proteins placed by automatic annotation (unreviewed entries).

Sub-pathway: L-cysteine from L-serine
Step 1 of 2: serine O-acetyltransferase (EC 2.3.1.30). Genes: cysE (AWI28_23075, A0A0X4EGK1)
  L-serine + acetyl-CoA = O-acetyl-L-serine + CoA [RHEA:24560]
Step 2 of 2: cysteine synthase (EC 2.5.1.47). Genes: AWI28_08815 (A0A0X4ECH7), cysM (AWI28_08840, A0A0X4ECI6)
  O-acetyl-L-serine + hydrogen sulfide = L-cysteine + acetate [RHEA:14829]

Pathway: L-cysteine biosynthesis (amino-acid biosynthesis) in Enterobacter genomosp. O.
